MapMan bin: Protein modification > phosphorylation > CMGC protein kinase superfamily > CK-II protein kinase heterodimer
Species: Ceratophyllum demersum
Database: MapMan bin assignment (PLAZA 5.0)
Identifier: 18.4.3.9
Parent bin: Protein modification > phosphorylation > CMGC protein kinase superfamily
Child terms with annotated genes: Protein modification > phosphorylation > CMGC protein kinase superfamily > CK-II protein kinase heterodimer > catalytic subunit alpha (5); Protein modification > phosphorylation > CMGC protein kinase superfamily > CK-II protein kinase heterodimer > regulatory subunit beta (7)

Protein modification > phosphorylation > CMGC protein kinase superfamily > CK-II protein kinase heterodimer > catalytic subunit alpha (5):
CDE01G0087 CDE02G1321 CDE04G3286 CDE06G0111 CDE07G0975

Protein modification > phosphorylation > CMGC protein kinase superfamily > CK-II protein kinase heterodimer > regulatory subunit beta (7):
CDE02G1864, CDE02G4193, CDE04G2634, CDE09G0938, CDE11G0352, CDE11G1192, CDE12G0001
